Acetyl-CoA biosynthesis in Roseovarius faecimaris

Class: Metabolic intermediate biosynthesis. Proteins placed by automatic annotation (unreviewed entries).

Sub-pathway: acetyl-CoA from acetate
Step 1 of 2: acetate kinase (EC 2.7.2.1). Genes: ackA (EI983_01745, A0A6I6ILW3)
  acetate + ATP = acetyl phosphate + ADP [RHEA:11352]
